Pathway: Lipopolysaccharide biosynthesis - Candidatus Uabimicrobium amorphum
KEGG pathway uam00540
Organism: Candidatus Uabimicrobium amorphum (Prokaryotes > Bacteria > Planctomycetota > Uabimicrobium)
Projected from a reference pathway through KEGG orthologs, so not all of it need apply to this organism.
Class: Metabolism > Glycan biosynthesis and metabolism

Lipopolysaccharide (LPS) is the major component of the outer membrane of Gram-negative bacteria consisting of three domains: a hydrophobic anchor called lipid A, a non-repeating core oligosaccharide (OS) and a repetitive glycan polymer called O-antigen or O-polysaccharide (O-PS). The enzymes for the biosynthesis of lipid A are well conserved among Gram-negative bacterial species. The core OS connecting lipid A with O-antigen is divided into inner and outer parts. Five core types, K-12 and R1-R4, are identified in Escherichia coli, with the common inner part composed of Kdo (ketodeoxyoctulosonic acid) and Hep (heptose) residues and the outer part made of various sugar residues. O-antigen is the most variable part used for serotyping of pathogenic Escherichia coli, where about 170 types are known. All three domains are involved in toxicity, pathogenicity, antimicrobial resistance and other activities.

KDO2-lipid A biosynthesis, Raetz pathway, LpxL-LpxM type (module M00060, partly present):
Step 1: UDP-N-acetyl-alpha-D-glucosamine => UDP-3-O-(3-hydroxytetradecanoyl)-N-acetylglucosamine. (3R)-3-Hydroxytetradecanoyl-[acyl-carrier protein] + UDP-N-acetyl-alpha-D-glucosamine <=> Acyl-carrier protein + UDP-3-O-(3-hydroxytetradecanoyl)-N-acetylglucosamine (R04567, EC 2.3.1.129). Catalysed by UDP-N-acetylglucosamine acyltransferase: UABAM_06077.
Step 2: UDP-3-O-(3-hydroxytetradecanoyl)-N-acetylglucosamine => UDP-3-O-(3-hydroxytetradecanoyl)-D-glucosamine. UDP-3-O-(3-hydroxytetradecanoyl)-N-acetylglucosamine + H2O <=> UDP-3-O-(3-hydroxytetradecanoyl)-D-glucosamine + Acetate (R04587, EC 3.5.1.108). Catalysed by UDP-3-O-[3-hydroxymyristoyl] N-acetylglucosamine deacetylase: UABAM_00166.
Step 3: UDP-3-O-(3-hydroxytetradecanoyl)-D-glucosamine => UDP-2,3-bis(3-hydroxytetradecanoyl)glucosamine. Reaction R04550. No gene is listed for this step.
Step 4: UDP-2,3-bis(3-hydroxytetradecanoyl)glucosamine => Lipid X. UDP-2,3-bis(3-hydroxytetradecanoyl)glucosamine + H2O <=> UMP + Lipid X (R04549, EC 3.6.1.54). Catalysed by UDP-2,3-diacylglucosamine hydrolase: UABAM_05758.
Step 5: UDP-2,3-bis(3-hydroxytetradecanoyl)glucosamine + Lipid X => Lipid A disaccharide. UDP-2,3-bis(3-hydroxytetradecanoyl)glucosamine + Lipid X <=> UDP + Lipid A disaccharide (R04606, EC 2.4.1.182). Catalysed by lipid-A-disaccharide synthase: UABAM_02033.
Step 6: Lipid A disaccharide => 2,3,2'3'-Tetrakis(3-hydroxytetradecanoyl)-D-glucosaminyl-1,6-beta-D-glucosamine 1,4'-bisphosphate. ATP + Lipid A disaccharide <=> ADP + 2,3,2'3'-Tetrakis(3-hydroxytetradecanoyl)-D-glucosaminyl-1,6-beta-D-glucosamine 1,4'-bisphosphate (R04657, EC 2.7.1.130). Catalysed by tetraacyldisaccharide 4'-kinase: UABAM_02432.
Step 7: 2,3,2'3'-Tetrakis(3-hydroxytetradecanoyl)-D-glucosaminyl-1,6-beta-D-glucosamine 1,4'-bisphosphate => 3-Deoxy-D-manno-octulosonyl-lipid IV(A). 2,3,2'3'-Tetrakis(3-hydroxytetradecanoyl)-D-glucosaminyl-1,6-beta-D-glucosamine 1,4'-bisphosphate + CMP-3-deoxy-D-manno-octulosonate <=> 3-Deoxy-D-manno-octulosonyl-lipid IV(A) + CMP (R04658, EC 2.4.99.12). Catalysed by 3-deoxy-D-manno-octulosonic-acid transferase: UABAM_00053, UABAM_01933.
Step 8: 3-Deoxy-D-manno-octulosonyl-lipid IV(A) => KDO2-lipid IVA. 3-Deoxy-D-manno-octulosonyl-lipid IV(A) + CMP-3-deoxy-D-manno-octulosonate <=> KDO2-lipid IVA + CMP (R05074, EC 2.4.99.13). Catalysed by 3-deoxy-D-manno-octulosonic-acid transferase: UABAM_00053, UABAM_01933.
Step 9: KDO2-lipid IVA => Lauroyl-KDO2-lipid IV(A). Reaction R05146. No gene is listed for this step.
Step 10: Lauroyl-KDO2-lipid IV(A) => KDO2-lipid A. Reaction R05075. No gene is listed for this step.

Further reactions:
* D-Arabinose 5-phosphate => 3-Deoxy-D-manno-octulosonate 8-phosphate. 3-Deoxy-D-manno-octulosonate 8-phosphate + Orthophosphate <=> Phosphoenolpyruvate + D-Arabinose 5-phosphate + H2O (R03254, EC 2.5.1.55). Catalysed by 2-dehydro-3-deoxyphosphooctonate aldolase (KDO 8-P synthase): UABAM_02053.
* 3-Deoxy-D-manno-octulosonate 8-phosphate => 3-Deoxy-D-manno-octulosonate. 3-Deoxy-D-manno-octulosonate 8-phosphate + H2O <=> 3-Deoxy-D-manno-octulosonate + Orthophosphate (R03350, EC 3.1.3.45). Catalysed by 3-deoxy-D-manno-octulosonate 8-phosphate phosphatase (KDO 8-P phosphatase): UABAM_02521.
* 3-Deoxy-D-manno-octulosonate => CMP-3-deoxy-D-manno-octulosonate. CTP + 3-Deoxy-D-manno-octulosonate <=> Diphosphate + CMP-3-deoxy-D-manno-octulosonate (R03351, EC 2.7.7.38). Catalysed by 3-deoxy-manno-octulosonate cytidylyltransferase (CMP-KDO synthetase): UABAM_02452.
* Sedoheptulose 7-phosphate <=> D-glycero-beta-D-manno-Heptose 7-phosphate (R05645, EC 5.3.1.28). Catalysed by D-sedoheptulose 7-phosphate isomerase: UABAM_06235.
* D-glycero-beta-D-manno-Heptose 7-phosphate => D-glycero-beta-D-manno-Heptose 1,7-bisphosphate. ATP + D-glycero-beta-D-manno-Heptose 7-phosphate <=> ADP + D-glycero-beta-D-manno-Heptose 1,7-bisphosphate (R05646, EC 2.7.1.167). Catalysed by D-beta-D-heptose 7-phosphate kinase / D-beta-D-heptose 1-phosphate adenosyltransferase: UABAM_01878.
* D-glycero-beta-D-manno-Heptose 1,7-bisphosphate => D-glycero-beta-D-manno-Heptose 1-phosphate. D-glycero-beta-D-manno-Heptose 1,7-bisphosphate + H2O <=> D-glycero-beta-D-manno-Heptose 1-phosphate + Orthophosphate (R05647, EC 3.1.3.82). Catalysed by D-glycero-D-manno-heptose 1,7-bisphosphate phosphatase: UABAM_04465.
* D-glycero-beta-D-manno-Heptose 1-phosphate => ADP-D-glycero-beta-D-manno-heptose. ATP + D-glycero-beta-D-manno-Heptose 1-phosphate <=> Diphosphate + ADP-D-glycero-beta-D-manno-heptose (R05644, EC 2.7.7.70). Catalysed by D-beta-D-heptose 7-phosphate kinase / D-beta-D-heptose 1-phosphate adenosyltransferase: UABAM_01878.
* ADP-D-glycero-beta-D-manno-heptose <=> ADP-L-glycero-beta-D-manno-heptose (R05176, EC 5.1.3.20). Catalysed by ADP-L-glycero-D-manno-heptose 6-epimerase: UABAM_00124.
* Sedoheptulose 7-phosphate <=> D-glycero-alpha-D-manno-Heptose 7-phosphate (R09769, EC 5.3.1.28). Catalysed by D-sedoheptulose 7-phosphate isomerase: UABAM_06235.
* D-glycero-alpha-D-manno-Heptose 1,7-bisphosphate => D-glycero-alpha-D-manno-Heptose 1-phosphate. D-glycero-alpha-D-manno-Heptose 1,7-bisphosphate + H2O <=> D-glycero-alpha-D-manno-Heptose 1-phosphate + Orthophosphate (R09771, EC 3.1.3.83). Catalysed by D-glycero-D-manno-heptose 1,7-bisphosphate phosphatase: UABAM_04465.
* D-Arabinose 5-phosphate <=> D-Ribulose 5-phosphate (R01530, EC 5.3.1.13). Catalysed by arabinose-5-phosphate isomerase: UABAM_03652.
* 3-Deoxy-D-manno-octulosonyl-lipid IV(A) + CMP-3-deoxy-D-manno-octulosonate <=> Di[3-deoxy-D-manno-octulosonyl]-lipid IV(A) + CMP (R06285, EC 2.4.99.13). Catalysed by 3-deoxy-D-manno-octulosonic-acid transferase: UABAM_00053, UABAM_01933.

Other genes on the map:
* UABAM_01676: ADP-heptose--LPS heptosyltransferase [K02843; EC 2.4.99.24]
* UABAM_00102: lipopolysaccharide core heptose(I) kinase RfaP [K02848; EC 2.7.1.235]
* UABAM_00552: glucosyltransferase [K02844; EC 2.4.1.-]
